A KEGG organism pathway
Organism: Haemophilus aegyptius (Prokaryotes > Bacteria > other Gammaproteobacteria > Haemophilus)
Derived from the reference map by orthology, which does not show that the pathway is active here.

Reactions
  Hydrogen selenide => Selenophosphoric acid. ATP + Hydrogen selenide + H2O <=> AMP + Selenophosphoric acid + Orthophosphate (R03595, EC 2.7.9.3). Catalysed by selenide, water dikinase: selD (NCTC8502_01039).
  L-Selenocysteine => L-Selenocystathionine. O-Phosphorylhomoserine + L-Selenocysteine <=> L-Selenocystathionine + Orthophosphate (R04944, EC 2.5.1.48). Catalysed by cystathionine gamma-synthase: metB (NCTC8502_02013).
  L-Selenocystathionine => Selenohomocysteine. L-Selenocystathionine + H2O <=> Selenohomocysteine + Ammonia + Pyruvate (R04941, EC 4.4.1.13). Catalysed by cysteine-S-conjugate beta-lyase: metC (NCTC8502_01116).
  Selenohomocysteine => L-Selenomethionine. Selenohomocysteine + 5-Methyltetrahydropteroyltri-L-glutamate <=> L-Selenomethionine + Tetrahydropteroyltri-L-glutamate (R09365, EC 2.1.1.14). Catalysed by 5-methyltetrahydropteroyltriglutamate--homocysteine methyltransferase: metE (NCTC8502_01886).
  L-Selenomethionine => Selenomethionyl-tRNA(Met). ATP + L-Selenomethionine + tRNA(Met) <=> AMP + Diphosphate + Selenomethionyl-tRNA(Met) (R04773, EC 6.1.1.10). Catalysed by methionyl-tRNA synthetase: metG (NCTC8502_01759).
  L-Selenocysteine => L-Selenocystathionine. O-Succinyl-L-homoserine + L-Selenocysteine <=> L-Selenocystathionine + Succinate (R04946, EC 2.5.1.48). Catalysed by cystathionine gamma-synthase: metB.
  Selenite => Hydrogen selenide. Hydrogen selenide + 3 NADP+ + 3 H2O <=> Selenite + 3 NADPH + 5 H+ (R03596, EC 1.8.1.9). Catalysed by thioredoxin reductase (NADPH): trxB (NCTC8502_01287).
  Methylselenic acid => Methaneselenol. 2 NADPH + 2 H+ + Methylselenic acid <=> 2 NADP+ + 2 H2O + Methaneselenol (R09372, EC 1.8.1.9). Catalysed by thioredoxin reductase (NADPH): trxB.

The pathway described above: Selenocompound metabolism - Haemophilus aegyptius
KEGG pathway haeg00450
Class: Metabolism > Metabolism of other amino acids
